MapMan bin: Lipid metabolism > lipid degradation > fatty acid degradation > core beta-oxidation > acyl CoA oxidase (ACX)
Species: Hordeum vulgare
Database: MapMan bin assignment (PLAZA 5.0)
Identifier: 5.7.3.2.1
Parent bin: Lipid metabolism > lipid degradation > fatty acid degradation > core beta-oxidation

Genes assigned to this bin (4):
- Horvu_MOREX_1H01G159300
- Horvu_MOREX_7H01G157400
- Horvu_MOREX_7H01G271000
- Horvu_MOREX_7H01G486100
